# ABC transporters - Caldichromatium japonicum
KEGG pathway cjap02010
Organism: Caldichromatium japonicum (Prokaryotes > Bacteria > other Gammaproteobacteria > Caldichromatium)
Derived from the reference map by orthology, which does not show that the pathway is active here.
Class: Environmental Information Processing > Membrane transport

Interactions and regulation (reference wiring, genes placed by orthology)
Key: -> activation, -| inhibition, => induced expression, =| repressed expression, --- binding, -+- dissociation, ..> indirect effect, -/- lost interaction, ... state change.
Orthophosphate is linked to the complex of GWK36_05990 [pstB] + pstA + pstC + GWK36_03070 [pstS] (relation type not given)
Tungstate is linked to GWK36_11905 [tupA] (relation type not given)
Lipopolysaccharide is linked to the complex of GWK36_00430 [wzt]/GWK36_00965 [wzt] + GWK36_00435 [wzm]/GWK36_00960 [wzm] (relation type not given)
Molybdate is linked to the complex of modC + modB/GWK36_07250 [modB] + modA (relation type not given)
Lipoprotein is linked to the complex of GWK36_08780 [lolD] + GWK36_08785 [lolC_E_F] (relation type not given)
Putrescine is linked to the complex of GWK36_09795 [potI] + GWK36_09785 [potG] + GWK36_09780 [potF] + GWK36_09790 [potH] (relation type not given)
Lipopolysaccharide is linked to the complex of lptB + lptG + lptF (relation type not given)
Heme is linked to the complex of ccmA + ccmB + GWK36_11275 [ccmC] (relation type not given)
Phospholipid is linked to the complex of GWK36_01895 [mlaF] + mlaE + GWK36_01910 [mlaC] + mlaD + GWK36_01915 [mlaB] (relation type not given)
Zinc cation is linked to the complex of GWK36_06700 [znuC] + GWK36_06705 [znuB] + GWK36_09920 [znuA] (relation type not given)
Cobalt ion is linked to the complex of GWK36_06200 [cbiQ] + cbiM + GWK36_06195 [cbiO] (relation type not given)
Nickel is linked to the complex of GWK36_06200 [cbiQ] + cbiM + GWK36_06195 [cbiO] + GWK36_06215 [cbiK] (relation type not given)

Genes
GWK36_11905: solute-binding protein [K05772]
modA (GWK36_11915): molybdate ABC transporter substrate-binding protein [K02020]
modA (GWK36_11920): molybdate ABC transporter substrate-binding protein [K02020]
modB (GWK36_11890): molybdate ABC transporter permease subunit [K02018]
GWK36_07250: ABC transporter permease subunit [K02018]
modC (GWK36_11885): molybdenum ABC transporter ATP-binding protein [K02017; EC 7.3.2.5]
GWK36_09780: polyamine ABC transporter substrate-binding protein [K11073]
GWK36_09795: ABC transporter permease subunit [K11074]
GWK36_09790: ABC transporter permease subunit [K11075]
GWK36_09785: ABC transporter ATP-binding protein [K11076; EC 7.6.2.16]
GWK36_01910: ABC transporter substrate-binding protein [K07323]
mlaD (GWK36_01905): outer membrane lipid asymmetry maintenance protein MlaD [K02067]
mlaE (GWK36_01900): lipid asymmetry maintenance ABC transporter permease subunit MlaE [K02066]
GWK36_01915: STAS domain-containing protein [K07122]
GWK36_01895: ABC transporter ATP-binding protein [K02065]
GWK36_03070: hypothetical protein [K02040]
pstC (GWK36_05980): phosphate ABC transporter permease subunit PstC [K02037]
pstA (GWK36_05985): phosphate ABC transporter permease PstA [K02038]
GWK36_05990: phosphate ABC transporter ATP-binding protein [K02036; EC 7.3.2.1]
GWK36_09920: zinc ABC transporter solute-binding protein [K09815]
GWK36_06705: metal ABC transporter permease [K09816]
GWK36_06700: ABC transporter ATP-binding protein [K09817; EC 7.2.2.20]
cbiM (GWK36_06210): cobalt transporter CbiM [K02007]
GWK36_06200: cobalt ECF transporter T component CbiQ [K02008]
GWK36_06195: ABC transporter ATP-binding protein [K02006]
GWK36_06215: DUF4198 domain-containing protein [K10094]
GWK36_06205: carboxypeptidase regulatory-like domain-containing protein [K16915]
GWK36_00435: ABC transporter permease [K09690]
GWK36_00960: ABC transporter permease [K09690]
GWK36_00430: ABC transporter ATP-binding protein [K09691; EC 7.5.2.14]
GWK36_00965: ABC transporter ATP-binding protein [K09691; EC 7.5.2.14]
GWK36_08785: lipoprotein-releasing ABC transporter permease subunit [K09808]
GWK36_08780: ATP-binding cassette domain-containing protein [K09810; EC 7.6.2.-]
ccmD (GWK36_11280): heme exporter protein CcmD [K02196]
GWK36_11275: heme ABC transporter permease [K02195]
ccmB (GWK36_11270): heme exporter protein CcmB [K02194]
ccmA (GWK36_11265): cytochrome c biogenesis heme-transporting ATPase CcmA [K02193; EC 7.6.2.5]
lptF (GWK36_01345): LPS export ABC transporter permease LptF [K07091]
lptG (GWK36_07145): LPS export ABC transporter permease LptG [K11720]
lptB (GWK36_01815): LPS export ABC transporter ATP-binding protein [K06861; EC 7.5.2.5]
ftsX (GWK36_01530): cell division protein FtsX [K09811]
ftsE (GWK36_01535): cell division ATP-binding protein FtsE [K09812]
msbA (GWK36_07435): lipid A export permease/ATP-binding protein MsbA [K11085; EC 7.5.2.6]
GWK36_03190: ABC transporter ATP-binding protein/permease [K24821]
GWK36_00905: type I secretion system permease/ATPase [K12536]
cydC (GWK36_06305): thiol reductant ABC exporter subunit CydC [K16012]
cydD (GWK36_06310): thiol reductant ABC exporter subunit CydD [K16013]
GWK36_06500: ABC transporter ATP-binding protein/permease [K02471]
